Organism: Buchnera aphidicola BCc. Proteins placed by automatic annotation (unreviewed entries).

Sub-pathway: D-glyceraldehyde 3-phosphate and glycerone phosphate from D-glucose
Step 4 of 4: fructose-bisphosphate aldolase (EC 4.1.2.13). Genes: fba (BCc_279, Q057F8)
  beta-D-fructose 1,6-bisphosphate = D-glyceraldehyde 3-phosphate + dihydroxyacetone phosphate [RHEA:14729]

Sub-pathway: pyruvate from D-glyceraldehyde 3-phosphate
Step 2 of 5: phosphoglycerate kinase (EC 2.7.2.3). Genes: pgk (BCc_278, Q057F9)
  (2R)-3-phosphoglycerate + ATP = (2R)-3-phospho-glyceroyl phosphate + ADP [RHEA:14801]
Step 5 of 5: pyruvate kinase (EC 2.7.1.40). Genes: pykA (BCc_198, Q057M9)
  pyruvate + ATP = phosphoenolpyruvate + ADP + H(+) [RHEA:18157]

Pathway: glycolysis (carbohydrate degradation) in Buchnera aphidicola BCc.
